Siroheme biosynthesis in Tamilnaduibacter salinus

Class: Porphyrin-containing compound metabolism. Proteins placed by automatic annotation (unreviewed entries).

Other members. Genes: cobA (CF392_13785, A0A2A2I0G7)
